Escherichia coli SCU-486
========================

Carbohydrate-active enzymes of this genome, by CAZy family (locus or protein name [GenBank protein]).
Taxonomy ID: 562
Lineage: cellular organisms; Bacteria; Pseudomonadati; Pseudomonadota; Gammaproteobacteria; Enterobacterales; Enterobacteriaceae; Escherichia
Glycoside Hydrolases (GH) in 46 proteins; GlycosylTransferases (GT) in 33 proteins; Carbohydrate Esterases (CE) in 6 proteins; Carbohydrate-Binding Modules (CBM) in 8 proteins

GH1
  HHJ55_03695 (AscB) [QJF87489.1]
  HHJ55_12155 [QJF88933.1]
  HHJ55_04785 (BglA) [QJF87668.1]
GH2
  HHJ55_11880 (UidA) [QJF88883.1]
  HHJ55_18710 (LacZ) [QJF90074.1]
  HHJ55_06250 (EbgA) [QJF87914.1]
GH3
  HHJ55_14995 (NagZ) [QJF89411.1]
  HHJ55_00845 (BglX) [QJF86986.1]
GH4
  HHJ55_10955 (CelF) [QJF88736.1]
  HHJ55_23140 (MelA) [QJF90784.1]
  HHJ55_09390 [QJF88471.1]
GH8
  HHJ55_08495 (BcsZ) [QJF88319.1]
GH13
  HHJ55_08720 (MalS) [QJF88360.1]
  HHJ55_09975 (AmyA) [QJF88556.1]
  HHJ55_22055 (TreC) [QJF90603.1]
GH23
  HHJ55_14150 (EmtA) [QJF89268.1]
  HHJ55_20630 (SltY) [QJF90394.1]
  HHJ55_05140 (MltC) [QJF91130.1]
  HHJ55_02895 (MltF) [QJF87362.1]
GH23+CBM50+CBM50
  HHJ55_19500 (MltD) [QJF90195.1]
GH24
  HHJ55_11195 (RrrD) [QJF88775.1]
  HHJ55_20945 [QJF90440.1]
  HHJ55_13165 (RrrD) [QJF89102.1]
  HHJ55_14715 [QJF89362.1]
GH25
  HHJ55_00690 [QJF86959.1]
GH31
  HHJ55_24155 (YihQ) [QJF90943.1]
  HHJ55_16415 [QJF89673.1]
  HHJ55_09195 (YicI) [QJF88443.1]
GH32
  HHJ55_01940 [QJF87191.1]
GH37
  HHJ55_08435 (TreF) [QJF88307.1]
  HHJ55_14100 (TreA) [QJF89259.1]
GH63
  HHJ55_06270 (YgjK) [QJF87918.1]
GH73
  HHJ55_15130 (FlgJ) [QJF89438.1]
GH77
  HHJ55_07810 (MalQ) [QJF88203.1]
GH102
  HHJ55_04230 (MltA) [QJF87592.1]
GH103
  HHJ55_03620 (MltB) [QJF87475.1]
GH127
  HHJ55_08795 [QJF88375.1]
GH186
  HHJ55_15290 (MdoG) [QJF91228.1]
  HHJ55_12775 (OpgD) [QJF89037.1]
GHnc
  HHJ55_03380 (fragment) [QJF91117.1]
  HHJ55_08715 [QJF88359.1]
  HHJ55_15045 (YceG) [QJF89421.1]
GT2
  HHJ55_00460 (WcaE) [QJF86918.1]
  HHJ55_15285 (MdoH) [QJF89468.1]
  HHJ55_18630 [QJF90060.1]
  HHJ55_00480 (WcaA) [QJF86922.1]
  HHJ55_01455 (ArnC) [QJF87100.1]
  HHJ55_08505 (BcsA) [QJF88321.1]
GT4
  HHJ55_00435 (WcaI) [QJF86914.1]
  HHJ55_09030 [QJF88412.1]
  HHJ55_00405 (WcaL) [QJF86908.1]
GT5
  HHJ55_07880 (GlgA) [QJF88214.1]
GT8
  HHJ55_09020 (WaaO) [QJF88410.1]
GT9
  HHJ55_08990 (RfaC) [QJF88409.1]
  HHJ55_08985 (RfaF) [QJF88408.1]
  HHJ55_09035 (RfaQ) [QJF88413.1]
GT19
  HHJ55_19645 (LpxB) [QJF90219.1]
GT20
  HHJ55_10135 (OtsA) [QJF88582.1]
GT26
  HHJ55_24585 (RffM) [QJF91014.1]
GT28
  HHJ55_20085 (MurG) [QJF90303.1]
GT30
  HHJ55_09040 (WaaA) [QJF88414.1]
GT35
  HHJ55_07815 (MalP) [QJF88204.1]
  HHJ55_07875 (GlgP) [QJF88213.1]
GT51
  HHJ55_19805 (MrcB) [QJF90250.1]
  HHJ55_06885 (MtgA) [QJF88030.1]
  HHJ55_07695 (MrcA) [QJF88180.1]
  HHJ55_02700 (PbpC) [QJF87324.1]
GT56
  HHJ55_24595 (RffT) [QJF91016.1]
GT83
  HHJ55_01470 (ArnT) [QJF87103.1]
GT107+GT107
  HHJ55_05600 [QJF87794.1]
GT119
  HHJ55_17335 (MrdB) [QJF89827.1]
  HHJ55_20090 (FtsW) [QJF90304.1]
GT120
  HHJ55_24590 (WzyE) [QJF91015.1]
GTnc
  HHJ55_00470 (WcaC) [QJF86920.1]
  HHJ55_17715 (NrfB) [QJF89895.1]
CE4+GH153
  HHJ55_15390 (PgaB) [QJF89484.1]
CE8
  HHJ55_16670 [QJF89721.1]
CE9
  HHJ55_06535 (NagA) [QJF87965.1]
  HHJ55_17180 (NagA) [QJF89804.1]
CE11
  HHJ55_20055 (LpxC) [QJF90297.1]
CEnc
  HHJ55_10960 (ChbG) [QJF88737.1]
CBM34+GH13
  HHJ55_18440 (MalZ) [QJF90028.1]
CBM48+GH13
  HHJ55_07895 (GlgB) [QJF88217.1]
  HHJ55_07890 (GlgX) [QJF88216.1]
CBM50
  HHJ55_03865 (NlpD) [QJF87522.1]
  HHJ55_10325 (MepM) [QJF88616.1]
  HHJ55_04600 [QJF87634.1]
  HHJ55_03415 (KbP) [QJF87438.1]